# Taurine and hypotaurine metabolism - Caldicellulosiruptor morganii
KEGG pathway cmor00430
Organism: Caldicellulosiruptor morganii (Prokaryotes > Bacteria > other Bacillota > Caldicellulosiruptor)
Projected from a reference pathway through KEGG orthologs, so not all of it need apply to this organism.
Class: Metabolism > Metabolism of other amino acids

Phosphate acetyltransferase-acetate kinase pathway, acetyl-CoA => acetate (module M00579, complete in this genome):
1. Acetyl-CoA <=> Acetyl phosphate. Acetyl-CoA + Orthophosphate <=> CoA + Acetyl phosphate (R00230, EC 2.3.1.8). Catalysed by phosphate acetyltransferase: pta (OTK00_001065).
2. Acetyl phosphate <=> Acetate. ATP + Acetate <=> ADP + Acetyl phosphate (R00315, EC 2.7.2.1). Catalysed by acetate kinase: OTK00_001066.

Modules complete in this genome:
Phosphate acetyltransferase-acetate kinase pathway, acetyl-CoA => acetate (M00579)
